Organism: Nocardioides marinisabuli. Proteins placed by automatic annotation (unreviewed entries).

Other members. Genes: BKA08_003545 (A0A7Y9F459)

Pathway: L-ascorbate biosynthesis (cofactor biosynthesis) in Nocardioides marinisabuli.
